Pyridoxal 5'-phosphate biosynthesis in Bacillus thermotolerans

Class: Cofactor biosynthesis. Proteins placed by automatic annotation (unreviewed entries).

Member: pyridoxal 5'-phosphate synthase (glutamine hydrolyzing) (EC 4.3.3.6). Genes: pdxS (QY95_02389, A0A0F5I1F5)
  aldehydo-D-ribose 5-phosphate + D-glyceraldehyde 3-phosphate + L-glutamine = pyridoxal 5'-phosphate + L-glutamate + phosphate + 3 H2O + H(+) [RHEA:31507]
Member: pyridoxal 5'-phosphate synthase (glutamine hydrolyzing) (EC 4.3.3.6); glutaminase (EC 3.5.1.2). Genes: pdxT (QY95_02390, A0A0F5I2J4)
  aldehydo-D-ribose 5-phosphate + D-glyceraldehyde 3-phosphate + L-glutamine = pyridoxal 5'-phosphate + L-glutamate + phosphate + 3 H2O + H(+) [RHEA:31507]
  L-glutamine + H2O = L-glutamate + NH4(+) [RHEA:15889]
